IMP biosynthesis via de novo pathway in Nibribacter ruber

Class: Purine metabolism. Proteins placed by automatic annotation (unreviewed entries).

Sub-pathway: IMP from 5-formamido-1-(5-phospho-D-ribosyl)imidazole-4-carboxamide
Step 1 of 1: IMP cyclohydrolase (EC 3.5.4.10); phosphoribosylaminoimidazolecarboxamide formyltransferase (EC 2.1.2.3). Genes: purH (GU926_08795, A0A6P1NZ56)
  IMP + H2O = 5-formamido-1-(5-phospho-D-ribosyl)imidazole-4-carboxamide [RHEA:18445]
  (6R)-10-formyltetrahydrofolate + 5-amino-1-(5-phospho-beta-D-ribosyl)imidazole-4-carboxamide = 5-formamido-1-(5-phospho-D-ribosyl)imidazole-4-carboxamide + (6S)-5,6,7,8-tetrahydrofolate [RHEA:22192]

Sub-pathway: N(1)-(5-phospho-D-ribosyl)glycinamide from 5-phospho-alpha-D-ribose 1-diphosphate
Step 2 of 2: phosphoribosylamine--glycine ligase (EC 6.3.4.13). Genes: purD (GU926_16860, A0A6P1P3K9)
  5-phospho-beta-D-ribosylamine + glycine + ATP = N(1)-(5-phospho-beta-D-ribosyl)glycinamide + ADP + phosphate + H(+) [RHEA:17453]

Sub-pathway: N(2)-formyl-N(1)-(5-phospho-D-ribosyl)glycinamide from N(1)-(5-phospho-D-ribosyl)glycinamide (10-formyl THF route)
Step 1 of 1: phosphoribosylglycinamide formyltransferase 1 (EC 2.1.2.2). Genes: purN (GU926_08800, A0A6P1NWX3)
  N(1)-(5-phospho-beta-D-ribosyl)glycinamide + (6R)-10-formyltetrahydrofolate = N(2)-formyl-N(1)-(5-phospho-beta-D-ribosyl)glycinamide + (6S)-5,6,7,8-tetrahydrofolate + H(+) [RHEA:15053]

Sub-pathway: 5-amino-1-(5-phospho-D-ribosyl)imidazole from N(2)-formyl-N(1)-(5-phospho-D-ribosyl)glycinamide
Step 1 of 2: phosphoribosylformylglycinamidine synthase (EC 6.3.5.3). Genes: purS (GU926_09745, A0A6P1NV24), purL (GU926_08580, A0A6P1NWS4)
  N(2)-formyl-N(1)-(5-phospho-beta-D-ribosyl)glycinamide + L-glutamine + ATP + H2O = 2-formamido-N(1)-(5-O-phospho-beta-D-ribosyl)acetamidine + L-glutamate + ADP + phosphate + H(+) [RHEA:17129]
Step 1 of 2: phosphoribosylformylglycinamidine synthase (EC 6.3.5.3); glutaminase (EC 3.5.1.2). Genes: purQ (GU926_09720, A0A6P1P094)
  N(2)-formyl-N(1)-(5-phospho-beta-D-ribosyl)glycinamide + L-glutamine + ATP + H2O = 2-formamido-N(1)-(5-O-phospho-beta-D-ribosyl)acetamidine + L-glutamate + ADP + phosphate + H(+) [RHEA:17129]
  L-glutamine + H2O = L-glutamate + NH4(+) [RHEA:15889]
Step 2 of 2: phosphoribosylformylglycinamidine cyclo-ligase (EC 6.3.3.1). Genes: GU926_12700 (A0A6P1P202)
  2-formamido-N(1)-(5-O-phospho-beta-D-ribosyl)acetamidine + ATP = 5-amino-1-(5-phospho-beta-D-ribosyl)imidazole + ADP + phosphate + H(+) [RHEA:23032]

Sub-pathway: 5-amino-1-(5-phospho-D-ribosyl)imidazole-4-carboxylate from 5-amino-1-(5-phospho-D-ribosyl)imidazole (N5-CAIR route)
Step 1 of 2: 5-(carboxyamino)imidazole ribonucleotide synthase (EC 6.3.4.18). Genes: purK (GU926_17490, A0A6P1P435)
  5-amino-1-(5-phospho-beta-D-ribosyl)imidazole + hydrogencarbonate + ATP = 5-carboxyamino-1-(5-phospho-D-ribosyl)imidazole + ADP + phosphate + 2 H(+) [RHEA:19317]
Step 2 of 2: 5-(carboxyamino)imidazole ribonucleotide mutase (EC 5.4.99.18). Genes: purE (GU926_17495, A0A6P1P465)
  5-carboxyamino-1-(5-phospho-D-ribosyl)imidazole + H(+) = 5-amino-1-(5-phospho-D-ribosyl)imidazole-4-carboxylate [RHEA:13193]

Sub-pathway: 5-amino-1-(5-phospho-D-ribosyl)imidazole-4-carboxamide from 5-amino-1-(5-phospho-D-ribosyl)imidazole-4-carboxylate
Step 1 of 2: phosphoribosylaminoimidazolesuccinocarboxamide synthase (EC 6.3.2.6). Genes: purC (GU926_04290, A0A6P1NS88)
  5-amino-1-(5-phospho-D-ribosyl)imidazole-4-carboxylate + L-aspartate + ATP = (2S)-2-[5-amino-1-(5-phospho-beta-D-ribosyl)imidazole-4-carboxamido]succinate + ADP + phosphate + 2 H(+) [RHEA:22628]
Step 2 of 2: adenylosuccinate lyase (EC 4.3.2.2). Genes: purB (GU926_06340, A0A6P1NT71)
  N(6)-(1,2-dicarboxyethyl)-AMP = fumarate + AMP [RHEA:16853]
  (2S)-2-[5-amino-1-(5-phospho-beta-D-ribosyl)imidazole-4-carboxamido]succinate = 5-amino-1-(5-phospho-beta-D-ribosyl)imidazole-4-carboxamide + fumarate [RHEA:23920]
